pyridoxal 5'-phosphate salvage II (plants)

Organism: Linum usitatissimum
Source: FlaxCyc enzyme list, placed on PMN pathways by enzyme name (computationally predicted pathway/genome database)

Steps:
1. pyridoxine 5'-phosphate + H2O => pyridoxine + phosphate (EC 3.1.3.74; RXN-14181; location: periplasm (sensu Gram-negative Bacteria))
   no enzyme is linked to this step in the database
   follows step 2
2. ATP + pyridoxine => H+ + ADP + pyridoxine 5'-phosphate (EC 2.7.1.35; PNKIN-RXN)
   no enzyme is linked to this step in the database
   follows step 3, 4
3. dioxygen + pyridoxine 5'-phosphate => hydrogen peroxide + pyridoxal 5'-phosphate (EC 1.4.3.5; PNPOXI-RXN)
   enzyme: pyridoxine 5'-phosphate oxidase, encoded by LUS10030234.G, LUS10005977.G, LUS10000833.G, LUS10002098.G
   follows step 4, 5
4. H+ + NADPH + pyridoxal <=> NADP+ + pyridoxine (EC 1.1.1.65; PYRIDOXINE-4-DEHYDROGENASE-RXN)
   enzyme: pyridoxine 4-dehydrogenase, encoded by LUS10016327.G, LUS10002744.G
   follows step 5
5. pyridoxal + ATP => pyridoxal 5'-phosphate + H+ + ADP (EC 2.7.1.35; PYRIDOXKIN-RXN)
   enzyme: pyridoxal kinase, encoded by LUS10000451.G, LUS10028527.G, LUS10009119.G, LUS10010977.G
   follows step 9, 3
6. pyridoxamine 5'-phosphate + H2O => pyridoxamine + phosphate (EC 3.1.3.74; RXN-14046)
   no enzyme is linked to this step in the database
   follows step 8, 7
7. ATP + pyridoxamine => H+ + ADP + pyridoxamine 5'-phosphate (EC 2.7.1.35; PYRAMKIN-RXN)
   no enzyme is linked to this step in the database
   follows step 8
8. dioxygen + H2O + pyridoxamine 5'-phosphate => ammonium + hydrogen peroxide + pyridoxal 5'-phosphate (EC 1.4.3.5; PMPOXI-RXN)
   enzyme: pyridoxamine 5'-phosphate oxidase, encoded by LUS10030234.G, LUS10005977.G, LUS10000833.G, LUS10002098.G
   follows step 6
9. pyridoxal 5'-phosphate + H2O => pyridoxal + phosphate (EC 3.1.3.74; 3.1.3.74-RXN; location: periplasm (sensu Gram-negative Bacteria), cytosol)
   enzyme: pyridoxal phosphatase, encoded by LUS10004971.G, LUS10024382.G, LUS10005305.G, LUS10001574.G, LUS10004914.G, LUS10010537.G, LUS10040786.G, LUS10016518.G, LUS10009256.G, LUS10028107.G, LUS10010848.G, LUS10038016.G, LUS10037859.G
   follows step 5, 3

Genes (23): LUS10030234.G, LUS10005977.G, LUS10000833.G, LUS10002098.G, LUS10016327.G, LUS10002744.G, LUS10000451.G, LUS10028527.G, LUS10009119.G, LUS10010977.G, LUS10004971.G, LUS10024382.G, LUS10005305.G, LUS10001574.G, LUS10004914.G, LUS10010537.G, LUS10040786.G, LUS10016518.G, LUS10009256.G, LUS10028107.G, LUS10010848.G, LUS10038016.G, LUS10037859.G

Identifier: PWY-7204
Synonyms: vitamin B6 salvage (plants)
Pathway class: Vitamin B6 Biosynthesis
Evidence in the reference record: computational

Summary (from the reference record of this pathway):
Vitamin B6 is a group term for pyridoxal (PL), pyridoxine (PN), pyridoxamine (PM) and their 5'-phosphorylated derivatives pyridoxal 5'-phosphate (PLP), pyridoxine 5'-phosphate (PNP) and pyridoxamine 5'-phosphate (PMP) which are also referred to as vitamers. Plants, fungi and bacteria possess the biosynthetic capability to produce vitamin B6 via a de novo PLP biosynthesis [PMID 17822383] however auxotrophic organisms such as mammalians require the external uptake of the non-phosphorylated vitamers which are then being converted to PLP in the intracellular vitamin B6 salvage pathway [PMID 15483325]. Pyridoxal 5'-phosphate is considered the active form of vitamin B6 and is involved as essential cofactor in amino acid biosynthetic pathways [PMID 7840669] [PMID 11402193] [PMID 11344332] and a diversity of other enzymatic reactions [PMID 17512961] [PMID 19145213]. In plants, PLP is known as cofactor of various key enzymes which play a role in ethylene biosynthesis [PMID 10557240], chlorophyll and tetrapyrrole synthesis [PMID 12767809], de novo sphingolipid biosynthesis [PMID 11171191] and carbohydrate metabolism [PMID 6778873]. Moreover, vitamers have been shown to have antioxidant properties impeding the formation of reactive oxygen species (ROS) and are considered to be involved in stress response pathways [PMID 10687384] [PMID 17227548] [PMID 19903353] [PMID 19145213]. The vitamin B6 salvage pathway for plants is very similar to the bacterial variant (see pyridoxal 5'-phosphate salvage I). Three enzymes from plants catalyzing main reactions in the salvage pathway have been characterized so far. The non-phophorylated vitamers PL, PN, and PM are phosphorylated to PLP, PNP, and PMP through pyridoxal kinase(s). So far the phosphorylation of pyridoxal to pyridoxal 5'-phosphate has been demonstrated in wheat and Arabidopsis. Although not tested as substrates in these experiments it is expected that the pyridoxal kinase works likewise with pyridoxine and pyridoxamine [PMID 12244454] [PMID 15499907]. The reverse reactions catalyzed by phosphatases have been suggested based on homologues of microbial and animal genes that exist in plant genomes but no enzymes have been reported yet. The formed phosphorylated vitamers, i.e. pyridoxine 5'-phosphate and pyridoxamine 5'-phosphate are converted to pyridoxal 5'-phosphate by the catalytic action of pyridoxine/pyrimidine 5'-phosphate oxidases [PMID 17224143] [PMID 7138019]. In addition, a pyridoxal reductase from Arabidopsis has been purified that catalyzes the NADPH-dependent reduction of pyridoxal to pyridoxine [PMID 21533842]. Hence, it appears that plants, with the vitamin B6 salvage pathway, maintain pools of the various vitamers and possess the ability to generate and recycle non-phosphorylated and phosphorylated forms which upon demand generate the active vitamin B6 pyridoxal 5'-phosphate.
